Organism: Zea mays CML322
Source: MaizeGDB_E2P2_CML322 E2P2 pathway table (computationally predicted pathway/genome database)

Reaction steps:
1. 4-coumarate + coenzyme A + ATP => (E)-4-coumaroyl-CoA + AMP + diphosphate (EC 6.2.1.12)
   enzyme: 4-coumarate--CoA ligase, encoded by Zm00025ab002800, Zm00025ab004890, Zm00025ab042230, Zm00025ab184770, Zm00025ab195240, Zm00025ab242720, Zm00025ab404230, Zm00025ab419250
2. 3 H+ + (E)-4-coumaroyl-CoA + 3 malonyl-CoA => naringenin chalcone + 3 CO2 + 4 coenzyme A (EC 2.3.1.74)
   enzyme: chalcone synthase, encoded by Zm00025ab047260, Zm00025ab116790, Zm00025ab205510, Zm00025ab229840
3. naringenin chalcone => (2S)-naringenin (EC 5.5.1.6)
   enzyme: chalcone isomerase, encoded by Zm00025ab064090, Zm00025ab110960, Zm00025ab170060, Zm00025ab200480, Zm00025ab219930, Zm00025ab247850, Zm00025ab267430, Zm00025ab387600
4. (2S)-naringenin + 2-oxoglutarate + dioxygen => (+)-dihydrokaempferol + succinate + CO2 (EC 1.14.11.9)
   enzyme: flavanone 3-dioxygenase, encoded by Zm00025ab002040, Zm00025ab022840, Zm00025ab040550, Zm00025ab043180, Zm00025ab053250, Zm00025ab068680, Zm00025ab068690, Zm00025ab069020, Zm00025ab070450, Zm00025ab074870, Zm00025ab182110, Zm00025ab208480, Zm00025ab227410, Zm00025ab266460, Zm00025ab292850, Zm00025ab449350
5. 4 H+ + (E)-4-coumaroyl-CoA + 3 malonyl-CoA + NADPH => isoliquiritigenin + 4 coenzyme A + 3 CO2 + NADP+ + H2O (EC 2.3.1.170)
   no enzyme is linked to this step in the database
   follows step 1

Genes (36): Zm00025ab002800, Zm00025ab004890, Zm00025ab042230, Zm00025ab184770, Zm00025ab195240, Zm00025ab242720, Zm00025ab404230, Zm00025ab419250, Zm00025ab047260, Zm00025ab116790, Zm00025ab205510, Zm00025ab229840, Zm00025ab064090, Zm00025ab110960, Zm00025ab170060, Zm00025ab200480, Zm00025ab219930, Zm00025ab247850, Zm00025ab267430, Zm00025ab387600, Zm00025ab002040, Zm00025ab022840, Zm00025ab040550, Zm00025ab043180, Zm00025ab053250, Zm00025ab068680, Zm00025ab068690, Zm00025ab069020, Zm00025ab070450, Zm00025ab074870, Zm00025ab182110, Zm00025ab208480, Zm00025ab227410, Zm00025ab266460, Zm00025ab292850, Zm00025ab449350

This is the pathway flavonoid biosynthesis

Identifier: PWY1F-FLAVSYN
Synonyms: flavonoid biosynthesis
Pathway class: Flavonoid Biosynthesis
Linked pathways: 4-coumarate -> phenylpropanoid biosynthesis, initial reactions; (+)-dihydrokaempferol -> flavonol biosynthesis -> leucopelargonidin and leucocyanidin biosynthesis
Evidence in the reference record: experimental
References: PMID 10536025

Summary (from the reference record of this pathway):
Flavonoids are secondary metabolites formed from phenylpropanoid and fatty acid derivatives and have important functions, acting as UV-B protectors [PMID 11724379], attractors of pollinators and seed dispersers, insect feeding attractors, anti-feedants, signal molecules in legume-rhizobium bacteria interactions [PMID 3738520], and fungicides. Flavonoids have also received a lot of attention due to their effect of human health. In some plant species, flavonoids are required for fertility, but this is not the case in Arabidopsis [PMID 8672888]. Biosynthesis is thought to occur in the cytoplasm through enzymes that are associated with the endoplasmatic reticulum membranes [PMID 3321063] where the enzymes form a large, macromolecular complex [PMID 10536025]. The structure of the major flavonoids in Arabidopsis have recently been described [PMID 10514319]. Under greenhouse conditions, only kaempferol glycosides accumulate in Arabidopsis. With higher UV exposure, quercetin metabolites can be detected as well [PMID 10514319]. Most flavonoids accumulate in the vacuole, the cuticular wax and in the cell wall [PMID 10975502]. Flavonoids constitute a relatively diverse family of aromatic molecules that are derived from Phenylalanine and malonyl-coenzyme A (CoA; via the fatty acidic pathway). [PMID 11402179] There are six major subgroups found in most higher plants: the chalcones, flavones, flavonols, flavandiols, anthocyanins, and condensed tannins (proanthocyanidins); a seventh group, the aurones, are not ubiquitos. Isoflavonoids are found mostly in legumes but also in a small number of non-legume plants and another specialized form of flavonoids, the phlobaphenes (monomers: 3-deoxyanthocyanins), have been detected in only a few species so far. Stilbenes, closely related to flavonoids, are synthesized by yet another group of unrelated species.
